Organism: Sulfitobacter mediterraneus. Proteins placed by automatic annotation (unreviewed entries).

Member: L-erythrulose-1-phosphate isomerase (EC 5.3.1.33). Genes: tpiA (PM02_10300, A0A061SQY4)
  L-erythrulose 1-phosphate = D-erythrulose 4-phosphate [RHEA:49588]

Pathway: erythritol degradation (carbohydrate metabolism) in Sulfitobacter mediterraneus.
